One subsystem of AGORA2 Lachnospiraceae nov ERR2230083, a genome-scale metabolic model of Lachnospiraceae nov ERR2230083, version 2.01: 8 reactions and 7 genes.
Reactions are grouped by the subsystem they have in other AGORA2 strains.

1. anthranilate synthase, EC 4.1.3.27
   chorismate + L-glutamine -> anthranilate + L-glutamate + proton + Pyruvate  (cytoplasm)
   Genes: ERR2230083.contigs.RAST.CDS.723 and ERR2230083.contigs.RAST.CDS.724

2. anthranilate phosphoribosyltransferase, EC 2.4.2.18
   anthranilate + 5-Phospho-alpha-D-ribose 1-diphosphate -> Diphosphate + N-(5-Phospho-D-ribosyl)anthranilate  (cytoplasm)
   Genes: ERR2230083.contigs.RAST.CDS.722

3. phosphoribosylanthranilate isomerase, EC 5.3.1.24
   N-(5-Phospho-D-ribosyl)anthranilate <-> 1-(2-Carboxyphenylamino)-1-deoxy-D-ribulose 5-phosphate  (cytoplasm)
   Genes: ERR2230083.contigs.RAST.CDS.720

4. indole-3-glycerol-phosphate synthase, EC 4.1.1.48
   1-(2-Carboxyphenylamino)-1-deoxy-D-ribulose 5-phosphate + proton -> C-(3-Indolyl)-glycerol 3-phosphate + Carbon dioxide + Water  (cytoplasm)
   Genes: ERR2230083.contigs.RAST.CDS.721

5. tryptophan synthase (indoleglycerol phosphate), EC 4.2.1.20
   C-(3-Indolyl)-glycerol 3-phosphate + L-serine -> Glyceraldehyde 3-phosphate + Water + L-tryptophan  (cytoplasm)
   Genes: ERR2230083.contigs.RAST.CDS.718 and ERR2230083.contigs.RAST.CDS.719

6. (1S,2R)-1-C-(indol-3-yl)glycerol 3-phosphate, EC 4.2.1.20
   C-(3-Indolyl)-glycerol 3-phosphate <-> Glyceraldehyde 3-phosphate + Indole  (cytoplasm)
   Genes: ERR2230083.contigs.RAST.CDS.719 and ERR2230083.contigs.RAST.CDS.718

7. tryptophan synthase (indole), EC 4.2.1.122, 4.2.1.20
   Indole + L-serine -> Water + L-tryptophan  (cytoplasm)
   Genes: ERR2230083.contigs.RAST.CDS.718 and ERR2230083.contigs.RAST.CDS.719

8. anthranilate synthase 2, EC 4.1.3.27
   chorismate + Ammonium -> anthranilate + Water + proton + Pyruvate  (cytoplasm)
   Genes: ERR2230083.contigs.RAST.CDS.724 and ERR2230083.contigs.RAST.CDS.723

Genes: ERR2230083.contigs.RAST.CDS.722, ERR2230083.contigs.RAST.CDS.723, ERR2230083.contigs.RAST.CDS.724, ERR2230083.contigs.RAST.CDS.721, ERR2230083.contigs.RAST.CDS.720, ERR2230083.contigs.RAST.CDS.718, ERR2230083.contigs.RAST.CDS.719

Subsystem: Tryptophan metabolism